MapMan bin: Multi-process regulation > G-protein-dependent signalling > heterotrimeric G-protein complex
Species: Oryza sativa ssp. japonica
Database: MapMan bin assignment (PLAZA 5.0)
Identifier: 27.9.2
Parent bin: Multi-process regulation > G-protein-dependent signalling
Child terms with annotated genes: Multi-process regulation > G-protein-dependent signalling > heterotrimeric G-protein complex > canonical component alpha (GPA) (1); Multi-process regulation > G-protein-dependent signalling > heterotrimeric G-protein complex > non-canonical component alpha (XLG) (4); Multi-process regulation > G-protein-dependent signalling > heterotrimeric G-protein complex > component beta (1); Multi-process regulation > G-protein-dependent signalling > heterotrimeric G-protein complex > component gamma (5)

Multi-process regulation > G-protein-dependent signalling > heterotrimeric G-protein complex > canonical component alpha (GPA) (1):
LOC4338448

Multi-process regulation > G-protein-dependent signalling > heterotrimeric G-protein complex > non-canonical component alpha (XLG) (4):
- LOC4352684 (extra-large guanine nucleotide-binding protein 1)
- LOC4347992 (extra-large guanine nucleotide-binding protein 3)
- LOC4350030 (extra-large guanine nucleotide-binding protein 3)
- LOC4339891 (extra-large guanine nucleotide-binding protein 3)

Multi-process regulation > G-protein-dependent signalling > heterotrimeric G-protein complex > component beta (1):
LOC4333680

Multi-process regulation > G-protein-dependent signalling > heterotrimeric G-protein complex > component gamma (5):
- LOC107278176 (guanine nucleotide-binding protein subunit gamma 2-like)
- LOC4333518 (guanine nucleotide-binding protein subunit gamma 1-like)
- LOC4345752 (guanine nucleotide-binding protein subunit gamma 4-like)
- LOC4347178 (guanine nucleotide-binding protein subunit gamma 4-like)
- LOC9269602 (guanine nucleotide-binding protein subunit gamma 4-like)
